A KEGG organism pathway
Organism: Pyrofollis japonicus (Prokaryotes > Archaea > Thermoproteota > Pyrofollis)
Derived from the reference map by orthology, which does not show that the pathway is active here.

## Genes
rpsB (PYJP_18680): 30S ribosomal protein S2 [K02967]
PYJP_08810: 30S ribosomal protein S3 [K02982]
PYJP_18750: 30S ribosomal protein S4 [K02986]
PYJP_08680: 30S ribosomal protein S5 [K02988]
PYJP_13910: 30S ribosomal protein S7 [K02992]
PYJP_08730: 30S ribosomal protein S8 [K02994]
PYJP_18700: 30S ribosomal protein S9 [K02996]
rpsJ (PYJP_13890): 30S ribosomal protein S10 [K02946]
PYJP_18740: 30S ribosomal protein S11 [K02948]
PYJP_13930: 30S ribosomal protein S12 [K02950]
PYJP_19830: 30S ribosomal protein S15 [K02956]
PYJP_08780: 30S ribosomal protein S17 [K02961]
PYJP_08930: 30S ribosomal protein S19 [K02965]
PYJP_19860: 30S ribosomal protein S3ae [K02984]
PYJP_08750: 30S ribosomal protein S4e [K02987]
PYJP_19720: 30S ribosomal protein S6e [K02991]
PYJP_19510: 30S ribosomal protein S8e [K02995]
PYJP_19320: hypothetical protein [K02962]
PYJP_14190: 30S ribosomal protein S19e [K02966]
PYJP_19780: hypothetical protein [K02974]
PYJP_10330: hypothetical protein [K02975]
PYJP_05160: 30S ribosomal protein S26e [K02976]
PYJP_14590: 30S ribosomal protein S27e [K02978]
PYJP_19790: hypothetical protein [K02977]
PYJP_18580: 30S ribosomal protein S28e [K02979]
PYJP_03540: hypothetical protein [K02983]
PYJP_14300: 50S ribosomal protein L1 [K02863]
PYJP_08940: 50S ribosomal protein L2 [K02886]
PYJP_08850: 50S ribosomal protein L3 [K02906]
PYJP_08740: 50S ribosomal protein L5 [K02931]
PYJP_08720: 50S ribosomal protein L6 [K02933]
PYJP_14310: 50S ribosomal protein L10 [K02864]
PYJP_14290: 50S ribosomal protein L11 [K02867]
rpl12p (PYJP_20200): 50S ribosomal protein P1 [K02869]
rplM (PYJP_18710): 50S ribosomal protein L13 [K02871]
PYJP_08770: 50S ribosomal protein L14 [K02874]
PYJP_08660: uL15 family ribosomal protein [K02876]
PYJP_08690: 50S ribosomal protein L18 [K02881]
rplV (PYJP_08820): 50S ribosomal protein L22 [K02890]
PYJP_08830: 50S ribosomal protein L23 [K02892]
rplX (PYJP_08760): 50S ribosomal protein L24 [K02895]
PYJP_08800: hypothetical protein [K02904]
PYJP_08670: 50S ribosomal protein L30 [K02907]
rpl4p (PYJP_08840): 50S ribosomal protein L4 [K02930]
rpl7ae (PYJP_18600): 50S ribosomal protein L7Ae [K02936]
PYJP_14720: 50S ribosomal protein L16 [K02866]
PYJP_15950: hypothetical protein [K02873]
PYJP_08600: 50S ribosomal protein L14e [K02875]
PYJP_18520: 50S ribosomal protein L15e [K02877]
PYJP_18720: 50S ribosomal protein L18e [K02883]
PYJP_08700: 50S ribosomal protein L19e [K02885]
PYJP_14790: 50S ribosomal protein L21e [K02889]
PYJP_18570: 50S ribosomal protein L24e [K02896]
PYJP_13950: 50S ribosomal protein L30e [K02908]
PYJP_14220: 50S ribosomal protein L31e [K02910]
PYJP_08710: 50S ribosomal protein L32e [K02912]
PYJP_08620: 50S ribosomal protein L34e [K02915]
PYJP_04290: hypothetical protein [K02917]
PYJP_18330: 50S ribosomal protein L37ae [K02921]
PYJP_19610: hypothetical protein [K02923]
PYJP_14210: hypothetical protein [K02924]
PYJP_18260: 50S ribosomal protein L40e [K02927]
PYJP_14600: 50S ribosomal protein L44e [K02929]
PYJP_14240: hypothetical protein [K02944]
PYJP_r00010: 23S ribosomal RNA [K01980]

The pathway described above: Ribosome - Pyrofollis japonicus
KEGG pathway pare03010
Class: Genetic Information Processing > Translation
